EMBL GEMs Bifidobacterium commune R 52791: Tyrosine, Tryptophan, and Phenylalanine Metabolism
Organism: Bifidobacterium commune R 52791
18 reactions and 21 genes.
The model file names no subsystems; reactions are grouped by the subsystem or pathway that their identifiers have in BiGG, VMH, KEGG or MetaCyc, so a group may be only a fragment of its pathway.

1. 3-deoxy-D-arabino-heptulosonate 7-phosphate synthetase, EC 2.5.1.54
   D-Erythrose 4-phosphate + H2O + Phosphoenolpyruvate → 2-Dehydro-3-deoxy-D-arabino-heptonate 7-phosphate + Phosphate  (cytosol)
   Genes: WP_091847915.1 or WP_091847916.1

2. 3-dehydroquinate synthase, EC 4.2.3.4
   2-Dehydro-3-deoxy-D-arabino-heptonate 7-phosphate → 3-Dehydroquinate + Phosphate  (cytosol)
   Genes: WP_091847356.1

3. 3-dehydroquinate dehydratase, irreversible, EC 4.2.1.10
   3-Dehydroquinate → 3-Dehydroshikimate + H2O  (cytosol)
   Genes: WP_091847355.1

4. Shikimate dehydrogenase, EC 1.1.1.282
   3-Dehydroshikimate + H+ + NADPH ⇌ NADP+ + Shikimate  (cytosol)
   Genes: WP_091847312.1

5. Shikimate kinase, EC 2.7.1.71
   ATP + Shikimate → ADP + H+ + Shikimate 5-phosphate  (cytosol)

6. 3-phosphoshikimate 1-carboxyvinyltransferase, EC 2.5.1.19
   Phosphoenolpyruvate + Shikimate 5-phosphate ⇌ 5-O-(1-Carboxyvinyl)-3-phosphoshikimate + Phosphate  (cytosol)
   Genes: WP_091847378.1

7. Chorismate synthase, EC 4.2.3.5
   5-O-(1-Carboxyvinyl)-3-phosphoshikimate → Chorismate + Phosphate  (cytosol)
   Genes: WP_091847357.1

8. Anthranilate synthase, EC 4.1.3.27
   Chorismate + L-Glutamine → Anthranilate + L-Glutamate + H+ + Pyruvate  (cytosol)
   Genes: WP_091847848.1 or WP_091847941.1

9. Anthranilate phosphoribosyltransferase, EC 2.4.2.18
   Anthranilate + 5-Phospho-alpha-D-ribose 1-diphosphate → Diphosphate + N-(5-Phospho-D-ribosyl)anthranilate  (cytosol)
   Genes: WP_091847847.1 or WP_091847848.1

10. Phosphoribosylanthranilate isomerase (irreversible), EC 5.3.1.24
   N-(5-Phospho-D-ribosyl)anthranilate → 1-(2-Carboxyphenylamino)-1-deoxy-D-ribulose 5-phosphate  (cytosol)
   Genes: WP_091847025.1 or WP_091847846.1 or WP_091847940.1

11. Indole-3-glycerol-phosphate synthase, EC 4.1.1.48
   1-(2-Carboxyphenylamino)-1-deoxy-D-ribulose 5-phosphate + H+ → C'-(3-Indolyl)-glycerol 3-phosphate + CO2 + H2O  (cytosol)
   Genes: WP_091847846.1

12. Tryptophan synthase (indoleglycerol phosphate), EC 4.2.1.20
   C'-(3-Indolyl)-glycerol 3-phosphate + L-Serine → Glyceraldehyde 3-phosphate + H2O + L-Tryptophan  (cytosol)
   Genes: WP_091847844.1 and WP_091847845.1

13. Phenylalanine transaminase, EC 2.6.1.9
   2-Oxoglutarate + L-Phenylalanine ⇌ L-Glutamate + Phenylpyruvate  (cytosol)
   Genes: WP_091847728.1 or WP_091847930.1 or WP_091847977.1

14. Tyrosine transaminase, EC 2.6.1.1, 2.6.1.5, 2.6.1.57
   2-Oxoglutarate + L-Tyrosine ⇌ 3-(4-Hydroxyphenyl)pyruvate + L-Glutamate  (cytosol)
   Genes: WP_091847728.1 or WP_091847930.1

15. Chorismate mutase, EC 5.4.99.5
   Chorismate → Prephenate  (cytosol)
   Genes: WP_091847562.1 or WP_091847830.1

16. Prephenate dehydrogenase, EC 1.3.1.12
   NAD+ + Prephenate → 3-(4-Hydroxyphenyl)pyruvate + CO2 + NADH  (cytosol)
   Genes: WP_091847092.1 or WP_091847830.1

17. Prephenate dehydratase, EC 4.2.1.91
   H+ + Prephenate → CO2 + H2O + Phenylpyruvate  (cytosol)
   Genes: WP_091847562.1

18. Tryptophan synthase (indole), EC 4.2.1.20
   Indole + L-Serine → H2O + L-Tryptophan  (cytosol)
   Genes: WP_091847845.1

Genes: WP_091847847.1, WP_091847848.1, WP_091847941.1, WP_091847562.1, WP_091847830.1, WP_091847357.1, WP_091847915.1, WP_091847916.1, WP_091847356.1, WP_091847355.1, WP_091847846.1, WP_091847728.1, WP_091847930.1, WP_091847977.1, WP_091847092.1, WP_091847025.1, WP_091847940.1, WP_091847378.1, WP_091847312.1, WP_091847844.1, WP_091847845.1